Organism: Rhodovarius crocodyli. Proteins placed by automatic annotation (unreviewed entries).

Sub-pathway: heme A from heme O
Step 1 of 1: heme a synthase (EC 1.17.99.9). Genes: ctaA (EOD42_18915, A0A437M3W2)
  Fe(II)-heme o + 2 A + H2O = Fe(II)-heme a + 2 AH2 [RHEA:63388]

Pathway: heme A biosynthesis (porphyrin-containing compound metabolism) in Rhodovarius crocodyli.
